COL17A1
Organism: Ovis aries

Receptors in cell-cell communication lists:
- ENSOARG00020031512: listed by ConnectomeDB2025; inferred from the human pair; PMID 16754721